Organism: Nitrosococcus oceani ATCC 19707. Proteins placed by automatic annotation (unreviewed entries).

Member: pyruvate, water dikinase (EC 2.7.9.2). Genes: Noc_1446 (Q3JB61)
  pyruvate + ATP + H2O = phosphoenolpyruvate + AMP + phosphate + 2 H(+) [RHEA:11364]

Pathway: gluconeogenesis (carbohydrate biosynthesis) in Nitrosococcus oceani ATCC 19707.
